Organism: Faucicola atlantae. Proteins placed by automatic annotation (unreviewed entries).

Other members. Genes: A9306_07205 (A0A1B8QG59)

Pathway: DNA replication (genetic information processing) in Faucicola atlantae.
